urate conversion to allantoin I in Saccharina latissima
Subsystem of 16bestgem Saccharina latissima FEMALE, a genome-scale metabolic model of Saccharina latissima. It holds 3 reactions and 5 genes.

1. Urate:oxygen oxidoreductase
   urate + dioxygen + H2O → (S)-5-hydroxyisourate + hydrogen peroxide  (cytosol)
   Genes: (S_latissima_F_contig214_6536_1) or (S_latissima_F_contig1113_925_1)

2. 5-Hydroxyisourate amidohydrolase
   (S)-5-hydroxyisourate + H2O → (S)-2-oxo-4-hydroxy-4-carboxy-5-ureidoimidazoline + H+  (cytosol)
   Genes: (S_latissima_F_contig2214_6835_1) or (S_latissima_F_contig1521_3664_1) or (S_latissima_F_contig3213_9766_1 and S_latissima_F_contig2214_6835_1)

3. rxn04456
   H+ + (S)-2-oxo-4-hydroxy-4-carboxy-5-ureidoimidazoline → (S)-(+)-allantoin + CO2  (cytosol)
   Genes: (S_latissima_F_contig2214_6835_1) or (S_latissima_F_contig1521_3664_1) or (S_latissima_F_contig3213_9766_1 and S_latissima_F_contig2214_6835_1)